Integrated stress response (ISR) signaling pathway - Metarhizium robertsii
KEGG pathway maj04156
Organism: Metarhizium robertsii (Eukaryotes > Fungi > Ascomycetes > Sordariomycetes)
Genes are placed on KEGG's reference pathway by orthology. The organism may not use every step.
Class: Cellular Processes > Cell growth and death

Genes
MAA_02142: heat shock 70 kDa protein [K09490; EC 5.6.1.10]
MAA_01496: translation initiation factor kinase [K16196; EC 2.7.11.1]
MAA_02674: Ubiquitin domain of GABA-receptor-associated protein [K08341]
MAA_04726: hypothetical protein [K04079]
MAA_03756: CHCH domain-containing protein [K22758]
MAA_02894: mitochondrial metalloendopeptidase OMA1 [K23010; EC 3.4.24.-]
MAA_03594: hypothetical protein [K23010; EC 3.4.24.-]
MAA_07768: methyltransferase [K23010; EC 3.4.24.-]
MAA_11109: hypothetical protein [K23010; EC 3.4.24.-]
MAA_06367: ATP-dependent protease La [K08675; EC 3.4.21.53]
MAA_06321: Ribosomal protein S1, RNA-binding domain protein [K03237]
MAA_02943: domain found in IF2B/IF5 [K03238]
MAA_05710: eukaryotic translation initiation factor 2 subunit gamma [K03242]
MAA_04857: initiation factor 2 subunit family protein [K03239]
MAA_03137: initiation factor 2 subunit family protein [K03754]
MAA_01717: translation initiation factor eIF2B [K03241]
MAA_01550: translation initiation factor eIF2B delta subunit [K03680]
MAA_04550: eIF4-gamma/eIF5/eIF2-epsilon [K03240]
MAA_00727: serine/threonine-protein phosphatase PP-Z [K06269; EC 3.1.3.16]
MAA_05993: calcineurin-like phosphoesterase [K06269; EC 3.1.3.16]
MAA_06518: heat shock 70 kDa protein [K04043]
MAA_07685: hsp60 mitochondrial precursor-like protein [K04077; EC 5.6.1.7]
MAA_02388: PIK-related kinase, FAT [K07203; EC 2.7.11.1]
MAA_07359: TORC1 growth control complex subunit Kog1 [K07204]
MAA_05612: WD domain-containing protein [K08266]
MAA_04333: Telomere length regulation protein [K11137]
MAA_03427: HEAT repeat protein [K20403]
MAA_04261: ChaC-like protein [K07232; EC 4.3.2.7]
